Purine salvage in Sutcliffiella cohnii DSM 6307

Genome GCF_002250055.1 (Bacilli); 4 of 5 orthologous groups present.

- DeoD, Purine-nucleoside phosphorylase (COG0813; EC 2.4.2.1): BC6307_RS11045 (WP_066420728.1, 233 aa)
  (1) a purine D-ribonucleoside + phosphate = a purine nucleobase + alpha-D-ribose 1-phosphate. (2) a purine 2'-deoxy-D-ribonucleoside + phosphate = a purine nucleobase + 2-deoxy-alpha-D-ribose 1-phosphate
- XapA, Purine nucleoside phosphorylase (COG0005; EC 2.4.2.1): BC6307_RS14050 (WP_066414556.1, 271 aa)
  (1) a purine D-ribonucleoside + phosphate = a purine nucleobase + alpha-D-ribose 1-phosphate. (2) a purine 2'-deoxy-D-ribonucleoside + phosphate = a purine nucleobase + 2-deoxy-alpha-D-ribose 1-phosphate
- Apt, Adenine/guanine phosphoribosyltransferases (COG0503; EC 2.4.2.7): BC6307_RS03555 (WP_066420644.1, 209 aa), BC6307_RS16130 (WP_066420807.1, 170 aa), BC6307_RS23260 (WP_066419725.1, 278 aa)
  AMP + diphosphate = 5-phospho-alpha-D-ribose 1-diphosphate + adenine
- HptA, Hypoxanthine-guanine phosphoribosyltransferase (COG0634; EC 2.4.2.8): BC6307_RS07290 (WP_066411166.1, 174 aa), BC6307_RS23375 (WP_066418004.1, 182 aa)
  IMP + diphosphate = hypoxanthine + 5-phospho-alpha-D-ribose 1-diphosphate
Not found in this genome: Hpt1 (COG2236)
